Organism: Kribbella amoyensis. Proteins placed by automatic annotation (unreviewed entries).

Sub-pathway: L-threonine from L-aspartate
Step 1 of 5: aspartate kinase (EC 2.7.2.4). Genes: FB561_2098 (A0A561BQ47)
  L-aspartate + ATP = 4-phospho-L-aspartate + ADP [RHEA:23776]
Step 2 of 5: aspartate-semialdehyde dehydrogenase (EC 1.2.1.11). Genes: asd (FB561_2099, A0A561BQ76), asd (FB561_4035, A0A561BVI4)
  L-aspartate 4-semialdehyde + phosphate + NADP(+) = 4-phospho-L-aspartate + NADPH + H(+) [RHEA:24284]
Step 3 of 5: homoserine dehydrogenase (EC 1.1.1.3). Genes: FB561_6553 (A0A561B829)
  L-homoserine + NAD(+) = L-aspartate 4-semialdehyde + NADH + H(+) [RHEA:15757]
  L-homoserine + NADP(+) = L-aspartate 4-semialdehyde + NADPH + H(+) [RHEA:15761]
Step 4 of 5: homoserine kinase (EC 2.7.1.39). Genes: thrB (FB561_6555, A0A561B8M6)
  L-homoserine + ATP = O-phospho-L-homoserine + ADP + H(+) [RHEA:13985]
Step 5 of 5: threonine synthase (EC 4.2.3.1). Genes: FB561_6554 (A0A561B823)
  O-phospho-L-homoserine + H2O = L-threonine + phosphate [RHEA:10840]

Pathway: L-threonine biosynthesis (amino-acid biosynthesis) in Kribbella amoyensis.
